Pyridoxal 5'-phosphate salvage in Ancylobacter novellus DSM 506

Class: Cofactor metabolism. Proteins placed by automatic annotation (unreviewed entries).

Sub-pathway: pyridoxal 5'-phosphate from pyridoxine 5'-phosphate
Step 1 of 1: pyridoxal 5'-phosphate synthase (EC 1.4.3.5). Genes: pdxH (Snov_0269, D7A1Y7)
  pyridoxine 5'-phosphate + O2 = pyridoxal 5'-phosphate + H2O2 [RHEA:15149]
  pyridoxamine 5'-phosphate + O2 + H2O = pyridoxal 5'-phosphate + H2O2 + NH4(+) [RHEA:15817]
